# Exopolysaccharide biosynthesis - Basfia succiniciproducens
KEGG pathway bsun00543
Organism: Basfia succiniciproducens (Prokaryotes > Bacteria > other Gammaproteobacteria > Basfia)
Projected from a reference pathway through KEGG orthologs, so not all of it need apply to this organism.
Class: Metabolism > Glycan biosynthesis and metabolism

Extracellular polysaccharides or exopolysaccharides (EPS) are diverse macromolecules synthesized by microorganisms and secreted into the surrounding environment. Major parts of biofilms for bacterial communities are formed by exopolysaccharides, such as colonic acid, alginate, Psl polysaccharide, poly-N-acetyl-glucosamine and vibrio polysaccharide. Other examples of EPSs include amylovoran and stewartan in plant-pathogenic bacteria, as well as industrially used xanthan.

Genes
- A4G13_02325: undecaprenyl-phosphate alpha-N-acetylglucosaminyl 1-phosphate transferase [K02851; EC 2.7.8.33, 2.7.8.35]
- A4G13_03325: poly-beta-1,6 N-acetyl-D-glucosamine synthase [K11936; EC 2.4.1.-]
- A4G13_08050: serine O-acetyltransferase [K00640; EC 2.3.1.30]
